One subsystem of AGORA2 Intestinimonas massiliensis DSM 100417, a genome-scale metabolic model of Intestinimonas massiliensis DSM 100417, version 2.01: 10 reactions and 6 genes.
Reactions are grouped by the subsystem they have in other AGORA2 strains.

- ATP + Cobinamide + H+ <-> Adenosyl cobinamide + triphosphate(5-) in the cytoplasm. Cobinamide adenyltransferase (EC 2.5.1.17), encoded by BN2154_RS14865 or BN2154_RS13195 or BN2154_RS13195.
- Adenosyl cobinamide + ATP -> Adenosyl cobinamide phosphate + ADP + H+ in the cytoplasm. Adenosyl cobinamide kinase (EC 2.7.1.156), no gene assigned.
- Adenosyl cobinamide phosphate + GTP + H+ -> Adenosine-GDP-cobinamide + Diphosphate in the cytoplasm. Adenosyl cobinamide phosphate guanyltransferase (EC 2.7.1.156), no gene assigned.
- Adenosine-GDP-cobinamide + N1-(alpha-D-ribosyl)-5,6-dimethylbenzimidazole -> Adenosylcobalamin + GMP + H+ in the cytoplasm. Adenosylcobalamin 5-phosphate synthase (EC 3.1.3.73), encoded by BN2154_RS09170.
- ATP + Cob(I)alamin + H+ <-> Adenosylcobalamin + triphosphate(5-) in the cytoplasm. cob(I)alamin adenosyltransferase (EC 2.5.1.17), encoded by BN2154_RS14865 or BN2154_RS13195.
- ATP + Cob(I)yrinate a,c diamide + H+ -> Adenosyl cobyrinate diamide + triphosphate(5-) in the cytoplasm. cob(I)yrinic acid a,c-diamide adenosyltransferase (EC 2.5.1.17), encoded by BN2154_RS14865 or BN2154_RS13195.
- N1-(5-Phospho-alpha-D-ribosyl)-5,6-dimethylbenzimidazole + H2O -> phosphate + N1-(alpha-D-ribosyl)-5,6-dimethylbenzimidazole in the cytoplasm. alpha-ribazole 5-phosphate phosphatase (EC 3.1.3.-), encoded by BN2154_RS14680 or BN2154_RS12645 or BN2154_RS09160.
- 2 S-Adenosyl-L-methionine + Uroporphyrinogen III -> 2 S-Adenosyl-L-homocysteine + dihydrosirohydrochlorin + H+ in the cytoplasm. uroporphyrinogen methyltransferase (EC 2.1.1.107), no gene assigned.
- dihydrosirohydrochlorin + NAD+ -> H+ + NADH + sirohydrochlorin in the cytoplasm. sirohydrochlorin dehydrogenase (NAD) (EC 1.3.1.76, 2.1.1.107), no gene assigned.
- Fe2+ + sirohydrochlorin -> 3 H+ + Siroheme in the cytoplasm. sirohydrochlorin ferrochelatase (EC 2.1.1.107, 1.3.1.76, 4.99.1.4), no gene assigned.

Subsystem: Vitamin B12 metabolism